MapMan bin: External stimuli response > light
Species: Calamus simplicifolius
Database: MapMan bin assignment (PLAZA 5.0)
Identifier: 26.1
Parent bin: External stimuli response
Child terms with annotated genes: External stimuli response > light > red/far red light (18); External stimuli response > light > UV-A/blue light (55); External stimuli response > light > UV-B light (8)

External stimuli response > light > red/far red light (18):
CALSI_Maker00000878 CALSI_Maker00034072 CALSI_Maker00042942 CALSI_Maker00011138 CALSI_Maker00045161 CALSI_Maker00027940 CALSI_Maker00001066 CALSI_Maker00021426 CALSI_Maker00048073 CALSI_Maker00035626 CALSI_Maker00040997 CALSI_Maker00017878 CALSI_Maker00002570 CALSI_Maker00036246 CALSI_Maker00024521 CALSI_Maker00034646 CALSI_Maker00032040 CALSI_Maker00020966

External stimuli response > light > UV-A/blue light (55):
CALSI_Maker00028186, CALSI_Maker00002356, CALSI_Maker00030965, CALSI_Maker00004514, CALSI_Maker00044340, CALSI_Maker00037140, CALSI_Maker00038504, CALSI_Maker00022067, CALSI_Maker00037639, CALSI_Maker00042746, CALSI_Maker00036708, CALSI_Maker00038959, CALSI_Maker00031011, CALSI_Maker00016075, CALSI_Maker00017419, CALSI_Maker00025124, CALSI_Maker00031271, CALSI_Maker00026266, CALSI_Maker00050876, CALSI_Maker00030106, CALSI_Maker00018831, CALSI_Maker00006174, CALSI_Maker00024576, CALSI_Maker00032501, CALSI_Maker00039346,
CALSI_Maker00043589, CALSI_Maker00046794, CALSI_Maker00000821, CALSI_Maker00001575, CALSI_Maker00050360, CALSI_Maker00025652, CALSI_Maker00018830, CALSI_Maker00016228, CALSI_Maker00036483, CALSI_Maker00037821, CALSI_Maker00004707, CALSI_Maker00026552, CALSI_Maker00024603, CALSI_Maker00041206, CALSI_Maker00002248, CALSI_Maker00017037, CALSI_Maker00045806, CALSI_Maker00036659, CALSI_Maker00028859, CALSI_Maker00004517, CALSI_Maker00027605, CALSI_Maker00049832, CALSI_Maker00034999, CALSI_Maker00036189, CALSI_Maker00027721,
CALSI_Maker00003163, CALSI_Maker00013048, CALSI_Maker00046390, CALSI_Maker00030501, CALSI_Maker00045945

External stimuli response > light > UV-B light (8):
CALSI_Maker00012914, CALSI_Maker00014292, CALSI_Maker00026900, CALSI_Maker00033931, CALSI_Maker00037241, CALSI_Maker00038048, CALSI_Maker00050054, CALSI_Maker00050471
